Pathway: Pyruvate metabolism - Bacteroides salyersiae
KEGG pathway bsal00620
Organism: Bacteroides salyersiae (Prokaryotes > Bacteria > Bacteroidota > Bacteroides)
The steps and any description are KEGG's general ones. This genome's genes are matched to them by orthology.
Only part of this genome's gene assignments is listed here.
Class: Metabolism > Carbohydrate metabolism

Pyruvate oxidation, pyruvate => acetyl-CoA (module M00307, complete in this genome)
1. Pyruvate + Thiamin diphosphate => 2-(alpha-Hydroxyethyl)thiamine diphosphate. Reaction R00014.
2. 2-(alpha-Hydroxyethyl)thiamine diphosphate + Enzyme N6-(lipoyl)lysine => [Dihydrolipoyllysine-residue acetyltransferase] S-acetyldihydrolipoyllysine + Thiamin diphosphate. Reaction R03270.
3. [Dihydrolipoyllysine-residue acetyltransferase] S-acetyldihydrolipoyllysine <=> Acetyl-CoA + Enzyme N6-(dihydrolipoyl)lysine. Reaction R02569.
* Alternative to steps 1-3: Pyruvate => Acetyl-CoA. Pyruvate + CoA + NAD+ <=> Acetyl-CoA + CO2 + NADH + H+ (R00209, EC 1.2.1.104). Catalysed by dihydrolipoyl dehydrogenase: lpdA (K6V25_04080). Alternatively: 2 Reduced ferredoxin + Acetyl-CoA + CO2 + 2 H+ <=> 2 Oxidized ferredoxin + Pyruvate + CoA (R01196, EC 1.2.7.1, 1.2.7.11). Catalysed by 2-oxoglutarate/2-oxoacid ferredoxin oxidoreductase subunit alpha: K6V25_02975, K6V25_11835; 2-oxoglutarate/2-oxoacid ferredoxin oxidoreductase subunit beta: K6V25_02980, K6V25_11825; pyruvate-ferredoxin/flavodoxin oxidoreductase: nifJ (K6V25_19665). Alternatively: Pyruvate + CoA + Oxidized flavodoxin <=> Acetyl-CoA + CO2 + Reduced flavodoxin (R10866, EC 1.2.8.1). Catalysed by pyruvate-ferredoxin/flavodoxin oxidoreductase: nifJ.
4. Enzyme N6-(dihydrolipoyl)lysine <=> Enzyme N6-(lipoyl)lysine. Enzyme N6-(dihydrolipoyl)lysine + NAD+ <=> Enzyme N6-(lipoyl)lysine + NADH + H+ (R07618, EC 1.8.1.4). Catalysed by dihydrolipoyl dehydrogenase: lpdA.

Phosphate acetyltransferase-acetate kinase pathway, acetyl-CoA => acetate (module M00579, complete in this genome)
1. Acetyl-CoA <=> Acetyl phosphate. Acetyl-CoA + Orthophosphate <=> CoA + Acetyl phosphate (R00230, EC 2.3.1.8). Catalysed by phosphate acetyltransferase: pta (K6V25_06190).
2. Acetyl phosphate <=> Acetate. ATP + Acetate <=> ADP + Acetyl phosphate (R00315, EC 2.7.2.1). Catalysed by acetate kinase: K6V25_06195.

CAM (Crassulacean acid metabolism), light (module M00169, complete in this genome)
1. (S)-Malate <=> Pyruvate + CO2. (S)-Malate + NADP+ <=> Pyruvate + CO2 + NADPH + H+ (R00216, EC 1.1.1.40). Catalysed by malate dehydrogenase (oxaloacetate-decarboxylating)(NADP+): K6V25_20305.
2. Pyruvate <=> Phosphoenolpyruvate. ATP + Pyruvate + Orthophosphate <=> AMP + Phosphoenolpyruvate + Diphosphate (R00206, EC 2.7.9.1). Catalysed by pyruvate, orthophosphate dikinase: ppdK (K6V25_16325).

Further reactions
* Oxaloacetate <=> (S)-Malate. (S)-Malate + NAD+ <=> Oxaloacetate + NADH + H+ (R00342, EC 1.1.1.37). Catalysed by malate dehydrogenase: mdh (K6V25_00830), K6V25_06745.
* Phosphoenolpyruvate => Pyruvate. ATP + Pyruvate <=> ADP + Phosphoenolpyruvate (R00200, EC 2.7.1.40). Catalysed by pyruvate kinase: pyk (K6V25_03290).
* Acetyl-CoA + Formate <=> Pyruvate. Acetyl-CoA + Formate <=> CoA + Pyruvate (R00212, EC 2.3.1.54). Catalysed by formate C-acetyltransferase: pflB (K6V25_11180).
* Acetate <=> Acetyl adenylate. ATP + Acetate <=> Diphosphate + Acetyl adenylate (R00316, EC 6.2.1.1). Catalysed by acetyl-CoA synthetase: K6V25_06460.
* Acetyl adenylate <=> Acetyl-CoA. Acetyl adenylate + CoA <=> AMP + Acetyl-CoA (R00236, EC 6.2.1.1). Catalysed by acetyl-CoA synthetase: K6V25_06460.
* Pyruvate => Oxaloacetate. ATP + Pyruvate + HCO3- <=> ADP + Orthophosphate + Oxaloacetate (R00344, EC 6.4.1.1). Catalysed by pyruvate carboxylase subunit B: K6V25_14320, K6V25_19570.
* Acetyl-CoA => Malonyl-CoA. ATP + Acetyl-CoA + HCO3- <=> ADP + Orthophosphate + Malonyl-CoA (R00742, EC 6.4.1.2). Catalysed by acetyl-CoA carboxylase, biotin carboxylase subunit: accC (K6V25_20230).
* Acetyl-CoA => alpha-Isopropylmalate. alpha-Isopropylmalate + CoA <=> Acetyl-CoA + 3-Methyl-2-oxobutanoic acid + H2O (R01213, EC 2.3.3.13). Catalysed by 2-isopropylmalate synthase: K6V25_20170.
* (R)-Lactate <=> Pyruvate. (R)-Lactate + NAD+ <=> Pyruvate + NADH + H+ (R00704, EC 1.1.1.28). Catalysed by D-lactate dehydrogenase: K6V25_18765.
* Oxaloacetate <=> Phosphoenolpyruvate. ATP + Oxaloacetate <=> ADP + Phosphoenolpyruvate + CO2 (R00341, EC 4.1.1.49). Catalysed by phosphoenolpyruvate carboxykinase (ATP): pckA (K6V25_02990).
* Phosphoenolpyruvate => Pyruvate. Nucleoside triphosphate + Pyruvate <=> NDP + Phosphoenolpyruvate (R02320, EC 2.7.1.40). Catalysed by pyruvate kinase: pyk.
* Oxaloacetate => Pyruvate. Oxaloacetate + 2 Sodium cation <=> Pyruvate + CO2 + 2 Sodium cation (R12212, EC 7.2.4.2). Catalysed by oxaloacetate decarboxylase (Na+ extruding) subunit gamma: K6V25_19575; carboxybiotin decarboxylase: K6V25_19450, K6V25_19565.
* (S)-Malate <=> Fumarate. (S)-Malate <=> Fumarate + H2O (R01082, EC 4.2.1.2). Catalysed by fumarate hydratase, class I: K6V25_07525.
* Ethanol <=> Acetaldehyde. Ethanol + NAD+ <=> Acetaldehyde + NADH + H+ (R00754, EC 1.1.1.1). Catalysed by alcohol dehydrogenase: K6V25_10980.
* (R)-S-Lactoylglutathione => (R)-Lactate. (R)-S-Lactoylglutathione + H2O <=> Glutathione + (R)-Lactate (R01736, EC 3.1.2.6). Catalysed by hydroxyacylglutathione hydrolase: K6V25_14605.
* (R)-S-Lactoylglutathione <=> Methylglyoxal. (R)-S-Lactoylglutathione <=> Glutathione + Methylglyoxal (R02530, EC 4.4.1.5). Catalysed by lactoylglutathione lyase: K6V25_15535, K6V25_18790.

Modules complete in this genome
* Phosphate acetyltransferase-acetate kinase pathway, acetyl-CoA => acetate (M00579)
* Pyruvate oxidation, pyruvate => acetyl-CoA (M00307)
* CAM (Crassulacean acid metabolism), light (M00169)
